A KEGG organism pathway
Organism: Azospira oryzae (Prokaryotes > Bacteria > Betaproteobacteria > Azospira)
The steps and any description are KEGG's general ones. This genome's genes are matched to them by orthology.

## Genes
- Dsui_0366: DNA-directed RNA polymerase, beta subunit [K03043; EC 2.7.7.6]
- Dsui_0365: DNA-directed RNA polymerase, beta'' subunit, predominant form [K03046; EC 2.7.7.6]
- Dsui_0333: DNA-directed RNA polymerase, alpha subunit [K03040; EC 2.7.7.6]
- Dsui_0499: DNA-directed RNA polymerase, omega subunit [K03060; EC 2.7.7.6]

This pathway is RNA polymerase - Azospira oryzae.
KEGG pathway dsu03020
Class: Genetic Information Processing > Transcription
